Organism: Flavobacterium frigoris. Proteins placed by automatic annotation (unreviewed entries).

Sub-pathway: glutaryl-CoA from L-lysine
Step 6 of 6: dihydrolipoyllysine-residue succinyltransferase (EC 2.3.1.61). Genes: SAMN05444355_11136 (A0A1H9NNU7)
  N(6)-[(R)-dihydrolipoyl]-L-lysyl-[protein] + succinyl-CoA = N(6)-[(R)-S(8)-succinyldihydrolipoyl]-L-lysyl-[protein] + CoA [RHEA:15213]

Pathway: L-lysine degradation via saccharopine pathway (amino-acid degradation) in Flavobacterium frigoris.
